Organism: Streptococcus intermedius B196. Proteins placed by automatic annotation (unreviewed entries).

Member: purine-nucleoside phosphorylase (EC 2.4.2.1). Genes: punA (SIR_1020, T1ZG01)
  a purine 2'-deoxy-D-ribonucleoside + phosphate = a purine nucleobase + 2-deoxy-alpha-D-ribose 1-phosphate [RHEA:36431]

Pathway: purine nucleoside salvage (purine metabolism) in Streptococcus intermedius B196.
